Methylamine degradation in Microbispora triticiradicis

Class: One-carbon metabolism. Proteins placed by automatic annotation (unreviewed entries).

Other members. Genes: FED44_25900 (A0A5R8YP57), FED44_25780 (A0A5R8YPF4), FED44_20480 (A0A5R8YWT2)
